# One carbon pool by folate - Novosphingobium aeonii I1
KEGG pathway naeo00670
Organism: Novosphingobium aeonii I1 (Prokaryotes > Bacteria > Alphaproteobacteria > Sphingomonadales)
Genes are placed on KEGG's reference pathway by orthology. The organism may not use every step.
Only part of this genome's gene assignments is listed here.
Class: Metabolism > Metabolism of cofactors and vitamins

Reactions:
- L-Methionine => S-Adenosyl-L-methionine. Orthophosphate + Diphosphate + S-Adenosyl-L-methionine <=> ATP + L-Methionine + H2O (R00177, EC 2.5.1.6). Catalysed by S-adenosylmethionine synthetase: metK (ACLIMP_01720).
- Tetrahydrofolate <=> 5,10-Methylenetetrahydrofolate. [Protein]-S8-aminomethyldihydrolipoyllysine + Tetrahydrofolate <=> Dihydrolipoylprotein + 5,10-Methylenetetrahydrofolate + Ammonia (R04125, EC 2.1.2.10). Catalysed by glycine cleavage system T protein (aminomethyltransferase): gcvT (ACLIMP_10085).
- 5,10-Methenyltetrahydrofolate => Folinic acid. Folinic acid <=> 5,10-Methenyltetrahydrofolate + H2O (R02300, EC 2.1.2.10). Catalysed by glycine cleavage system T protein (aminomethyltransferase): gcvT.
- 10-Formyltetrahydrofolate => Tetrahydrofolate. 10-Formyltetrahydrofolate + H2O <=> Formate + Tetrahydrofolate (R00944, EC 3.5.1.10). Catalysed by formyltetrahydrofolate deformylase: purU (ACLIMP_01135), purU (ACLIMP_24345).

Other genes on the map:
- lpdA (ACLIMP_11135): dihydrolipoyl dehydrogenase [K00382; EC 1.8.1.4]
- lpdA (ACLIMP_14590): dihydrolipoyl dehydrogenase [K00382; EC 1.8.1.4]
